Organism: Beta vulgaris
Source: MapMan bin assignment (PLAZA 5.0)

Genes assigned to this bin (1):
- EL10Ac4g07801

MapMan bin: Cellular respiration > tricarboxylic acid cycle > aconitase
Identifier: 2.3.2
Parent bin: Cellular respiration > tricarboxylic acid cycle
